IMPORTMODELS (hanpo-GEM): Longevity regulating pathway - multiple species
Organism: Rhodotorula toruloides
5 reactions and 6 genes.

reaction | equation | compartment | EC | gene rule | PMID
adenylate cyclase | ATP → 3',5'-cyclic AMP + diphosphate | cytoplasm | 4.6.1.1 | RHTO_06310 | -
catalase | 2 hydrogen peroxide → 2 H2O + oxygen | cytoplasm | 1.11.1.6 | RHTO_01370 | -
catalase | 2 hydrogen peroxide → 2 H2O + oxygen | peroxisome | 1.11.1.6 | RHTO_01370 or RHTO_02929 | -
NAD nucleosidase nuclear | H2O + NAD → ADP-ribose + H+ + nicotinamide | nucleus | 3.5.1.- | RHTO_00803 or RHTO_05957 | -
nicotinamidase | H2O + nicotinamide → ammonium + nicotinate | cytoplasm | 3.5.1.19 | RHTO_01315 | -

Genes: RHTO_06310, RHTO_01370, RHTO_02929, RHTO_00803, RHTO_05957, RHTO_01315